Ubiquitin mediated proteolysis - Pimephales promelas (fathead minnow)
KEGG pathway pprm04120
Organism: Pimephales promelas (fathead minnow) (Eukaryotes > Animals > Fishes > Cypriniformes)
The steps and any description are KEGG's general ones. This genome's genes are matched to them by orthology.
Class: Genetic Information Processing > Folding, sorting and degradation

Protein ubiquitination plays an important role in eukaryotic cellular processes. It mainly functions as a signal for 26S proteasome dependent protein degradation. The addition of ubiquitin to proteins being degraded is performed by a reaction cascade consisting of three enzymes, named E1 (ubiquitin activating enzyme), E2 (ubiquitin conjugating enzyme), and E3 (ubiquitin ligase). Each E3 has specificity to its substrate, or proteins to be targeted by ubiquitination. Many E3s are discovered in eukaryotes and they are classified into four types: HECT type, U-box type, single RING-finger type, and multi-subunit RING-finger type. Multi-subunit RING-finger E3s are exemplified by cullin-Rbx E3s and APC/C. They consist of a RING-finger-containing subunit (RBX1 or RBX2) that functions to bind E2s, a scaffold-like cullin molecule, adaptor proteins, and a target recognizing subunit that binds substrates.

Genes:
- cdc34b (120482470): ubiquitin-conjugating enzyme E2 R [K02207; EC 2.3.2.23]
- 120490592: ubiquitin-conjugating enzyme E2 R [K02207; EC 2.3.2.23]
- ube2r2 (120490611): ubiquitin-conjugating enzyme E2 R [K02207; EC 2.3.2.23]
- cdc34a (120495397): ubiquitin-conjugating enzyme E2 R [K02207; EC 2.3.2.23]
- rps27a (120491343): ubiquitin-small subunit ribosomal protein S27Ae [K02977]
- skp1 (120473620): S-phase kinase-associated protein 1 [K03094]
- traf6 (120469276): TNF receptor-associated factor 6 [K03175; EC 2.3.2.27]
- uba1 (120462818): ubiquitin-activating enzyme E1 [K03178; EC 6.2.1.45]
- uba7 (120494114): ubiquitin-activating enzyme E1 [K03178; EC 6.2.1.45]
- cul1b (120475952): LOW QUALITY PROTEIN: cullin-1b [K03347]
- cul1a (120482573): cullin-1a [K03347]
- anapc1 (120479617): anaphase-promoting complex subunit 1 isoform X1 [K03348]
- anapc2 (120471881): anaphase-promoting complex subunit 2 [K03349]
- cdc27 (120489796): cell division cycle protein 27 homolog isoform X1 [K03350]
- anapc4 (120493628): anaphase-promoting complex subunit 4 [K03351]
- anapc5 (120473543): anaphase-promoting complex subunit 5 [K03352]
- cdc16 (120489673): cell division cycle protein 16 homolog [K03353]
- anapc7 (120474571): anaphase-promoting complex subunit 7 [K03354]
- cdc23 (120482580): cell division cycle protein 23 homolog [K03355]
- anapc10 (120471146): anaphase-promoting complex subunit 10 [K03357]
- anapc11 (120486151): anaphase-promoting complex subunit 11 [K03358]
- cdc26 (120472225): anaphase-promoting complex subunit CDC26 [K03359]
- fbxw11a (120473272): F-box/WD repeat-containing protein 11a isoform X1 [K03362]
- fbxw11b (120481604): F-box/WD repeat-containing protein 11b isoform X1 [K03362]
- cdc20 (120483106): cell division cycle protein 20 homolog [K03363]
- fzr1b (120471463): cell division cycle 20-like protein 1, cofactor of APC complex [K03364]
- fzr1a (120482896): cell division cycle 20-like protein 1, cofactor of APC complex [K03364]
- rbx1 (120462132): E3 ubiquitin-protein ligase RBX1 [K03868; EC 2.3.2.32]
- 120465210: cullin 3 [K03869]
- cul3b (120465227): cullin 3 [K03869]
- cul3a (120471452): cullin 3 [K03869]
- cul2 (120492339): cullin 2 [K03870]
- 120492394: cullin 2 [K03870]
- vhll (120476904): von Hippel-Lindau disease tumor supressor [K03871]
- vhl (120491502): von Hippel-Lindau disease tumor supressor [K03871]
- eloca (120475896): elongin-C [K03872]
- elocb (120482503): elongin-C [K03872]
- elob (120490070): elongin-B [K03873]
- skp2 (120494628): S-phase kinase-associated protein 2 isoform X1 [K03875]
- map3k1 (120481914): mitogen-activated protein kinase kinase kinase 1 [K04416; EC 2.7.11.25]
- siah1 (120493279): E3 ubiquitin-protein ligase Siah1 isoform X1 [K04506; EC 2.3.2.27]
- ube2l3b (120469404): ubiquitin-conjugating enzyme E2 L3 [K04552; EC 2.3.2.23]
- ube2l3a (120483196): ubiquitin-conjugating enzyme E2 L3 [K04552; EC 2.3.2.23]
- ube2j2 (120463544): ubiquitin-conjugating enzyme E2 J2 [K04554; EC 2.3.2.23]
- ube2g2 (120473814): ubiquitin-conjugating enzyme E2 G2 [K04555; EC 2.3.2.23]
- prkn (120492274): E3 ubiquitin-protein ligase parkin [K04556; EC 2.3.2.31]
- ube2ka (120465402): ubiquitin-conjugating enzyme (huntingtin interacting protein 2) [K04649; EC 2.3.2.23]
- ube2kb (120494355): ubiquitin-conjugating enzyme (huntingtin interacting protein 2) [K04649; EC 2.3.2.23]
- smurf2 (120462253): E3 ubiquitin-protein ligase SMURF2 [K04678; EC 2.3.2.26]
- smurf1 (120489455): E3 ubiquitin-protein ligase SMURF1 isoform X1 [K04678; EC 2.3.2.26]
- socs1b (120463501): suppressor of cytokine signaling 1b isoform X1 [K04694]
- socs1a (120489433): suppressor of cytokine signaling 1a [K04694]
- socs3b (120474669): suppressor of cytokine signaling 3 [K04696]
- 120476204: suppressor of cytokine signaling 3 [K04696]
- socs3a (120476205): suppressor of cytokine signaling 3a [K04696]
- cbl (120478520): E3 ubiquitin-protein ligase CBL isoform X1 [K04707; EC 2.3.2.27]
- xiap (120460625): E3 ubiquitin-protein ligase XIAP isoform X1 [K04725; EC 2.3.2.27]
- wwp2 (120468030): NEDD4-like E3 ubiquitin-protein ligase WWP2 [K05630; EC 2.3.2.26]
- itchb (120481003): itchy E3 ubiquitin protein ligase b [K05632; EC 2.3.2.26]
- itcha (120493851): itchy E3 ubiquitin protein ligase a isoform X1 [K05632; EC 2.3.2.26]
- wwp1 (120467778): NEDD4-like E3 ubiquitin-protein ligase WWP1 [K05633; EC 2.3.2.26]
- mdm2 (120476934): E3 ubiquitin-protein ligase Mdm2 isoform X1 [K06643; EC 2.3.2.27]
- ube2c (120493309): ubiquitin-conjugating enzyme E2 C [K06688; EC 2.3.2.23]
- ube2d2l (120460869): ubiquitin-conjugating enzyme E2 D [K06689; EC 2.3.2.23]
- ube2d2 (120460905): ubiquitin-conjugating enzyme E2 D [K06689; EC 2.3.2.23]
- ube2d1b (120464025): ubiquitin-conjugating enzyme E2 D [K06689; EC 2.3.2.23]
- ube2d1a (120478368): ubiquitin-conjugating enzyme E2 D [K06689; EC 2.3.2.23]
- ube2d3 (120479813): ubiquitin-conjugating enzyme E2 D [K06689; EC 2.3.2.23]
- ube2d4 (120481346): ubiquitin-conjugating enzyme E2 D [K06689; EC 2.3.2.23]
- rhobtb4 (120461689): rho related BTB domain containing 4 [K07868]
- rhobtb1 (120464044): rho-related BTB domain-containing protein 1 isoform X1 [K07868]
- rhobtb2a (120481310): rho-related BTB domain-containing protein 2 isoform X1 [K07868]
- rhobtb2b (120482965): rho-related BTB domain-containing protein 2 isoform X1 [K07868]
- mid1 (120479165): midline 1 [K08285; EC 2.3.2.27]
- ubb (120461756): ubiquitin B/C [K08770]
- ubc (120482788): ubiquitin B/C [K08770]
- stub1 (120488065): E3 ubiquitin-protein ligase CHIP [K09561; EC 2.3.2.27]
- fbxo2 (120480398): F-box protein 2 [K10099]
- ddb2 (120487867): DNA damage-binding protein 2 [K10140]
- cop1 (120465123): E3 ubiquitin-protein ligase RFWD2 [K10143; EC 2.3.2.27]
- rchy1 (120469388): RING finger and CHY zinc finger domain-containing protein 1 [K10144; EC 2.3.2.27]
- fbxw7 (120494598): F-box\/WD repeat-containing protein 7 isoform X1 [K10260]
- fbxw8 (120469839): F-box and WD-40 domain protein 8 [K10264]
- fbxo4 (120485043): F-box protein 4 [K10291]
- klhl13 (120461754): kelch-like protein 9/13 [K10447]
- si:rp71-68n21.9 (120466876): kelch-like protein 9/13 [K10447]
- keap1a (120465111): kelch-like protein 19 [K10456]
- keap1b (120467907): kelch-like protein 19 [K10456]
- 120467908: kelch-like protein 19 [K10456]
- ercc8 (120481955): DNA excision repair protein ERCC-8 [K10570]
- det1 (120460193): de-etiolated-1 [K10571]
- ube2a (120474432): ubiquitin-conjugating enzyme E2 A [K10573; EC 2.3.2.23]
- ube2al (120487328): ubiquitin-conjugating enzyme E2 A [K10573; EC 2.3.2.23]
- ube2b (120473630): ubiquitin-conjugating enzyme E2 B [K10574; EC 2.3.2.23]
- ube2g1a (120481525): ubiquitin-conjugating enzyme E2 G1 [K10575; EC 2.3.2.23]
- 120490686: ubiquitin-conjugating enzyme E2 G1 [K10575; EC 2.3.2.23]
- ube2g1b (120490757): ubiquitin-conjugating enzyme E2 G1 [K10575; EC 2.3.2.23]
- ube2h (120476857): ubiquitin-conjugating enzyme E2 H [K10576; EC 2.3.2.23]
- 120462285: ubiquitin-conjugating enzyme E2 I [K10577]
- ube2ib (120479724): ubiquitin-conjugating enzyme E2 I [K10577]
- ube2ia (120490121): ubiquitin-conjugating enzyme E2 I [K10577]
- ube2m (120461639): ubiquitin-conjugating enzyme E2 M [K10579; EC 2.3.2.34]
- ube2na (120461988): ubiquitin-conjugating enzyme E2 N [K10580; EC 2.3.2.23]
- ube2nb (120470984): ubiquitin-conjugating enzyme E2 N [K10580; EC 2.3.2.23]
- ube2o (120466931): ubiquitin-conjugating enzyme E2 O [K10581; EC 2.3.2.24]
- ube2q1 (120459934): ubiquitin-conjugating enzyme E2 Q [K10582; EC 2.3.2.23]
- ube2q2 (120469196): ubiquitin-conjugating enzyme E2 Q [K10582; EC 2.3.2.23]
- ube2ql1 (120485279): ubiquitin-conjugating enzyme E2 Q [K10582; EC 2.3.2.23]
- ube2s (120470320): ubiquitin-conjugating enzyme E2 S [K10583; EC 2.3.2.23]
- 120484794: ubiquitin-conjugating enzyme E2 S [K10583; EC 2.3.2.23]
- ube2z (120489091): ubiquitin-conjugating enzyme E2 Z [K10585; EC 2.3.2.23]
- birc6 (120477742): baculoviral IAP repeat-containing protein 6 isoform X1 [K10586; EC 2.3.2.23]
- ube3a (120491419): ubiquitin-protein ligase E3 A [K10587; EC 2.3.2.26]
- ube3b (120470325): ubiquitin-protein ligase E3 B [K10588; EC 2.3.2.26]
- ube3c (120491000): ubiquitin-protein ligase E3 C [K10589; EC 2.3.2.26]
- trip12 (120473839): E3 ubiquitin-protein ligase TRIP12 [K10590; EC 2.3.2.26]
- nedd4a (120487661): E3 ubiquitin-protein ligase NEDD4a isoform X1 [K10591; EC 2.3.2.26]
- huwe1 (120463427): E3 ubiquitin-protein ligase HUWE1 [K10592; EC 2.3.2.26]
- ubr5 (120471091): E3 ubiquitin-protein ligase EDD1 [K10593; EC 2.3.2.26]
- herc2 (120491711): LOW QUALITY PROTEIN: E3 ubiquitin-protein ligase HERC2 [K10595; EC 2.3.2.26]
- ube4a (120478576): ubiquitin conjugation factor E4 A [K10596; EC 2.3.2.27]
- ube4b (120463710): ubiquitin conjugation factor E4 B [K10597; EC 2.3.2.27]
- ppil2 (120470116): peptidyl-prolyl cis-trans isomerase-like 2 [K10598; EC 5.2.1.8]
- prpf19 (120464391): pre-mRNA-processing factor 19 [K10599; EC 2.3.2.27]
- ubox5 (120464101): U-box domain-containing protein 5 [K10600; EC 2.3.2.27]
- syvn1 (120460798): E3 ubiquitin-protein ligase synoviolin [K10601; EC 2.3.2.27]
- 120471204: E3 ubiquitin-protein ligase NHLRC1 [K10602; EC 2.3.2.27]
- aire (120482042): autoimmune regulator [K10603]
- mgrn1a (120488742): E3 ubiquitin-protein ligase MGRN1 [K10604; EC 2.3.2.27]
- mgrn1b (120489256): E3 ubiquitin-protein ligase MGRN1 [K10604; EC 2.3.2.27]
- fancl (120479643): E3 ubiquitin-protein ligase FANCL [K10606; EC 2.3.2.27]
- trim32 (120471959): tripartite motif-containing protein 32 [K10607; EC 2.3.2.27]
- trim37 (120482371): tripartite motif-containing protein 37 [K10608; EC 2.3.2.27]
- cul4a (120459067): cullin 4 [K10609]
- cul4b (120474422): cullin 4 [K10609]
- ddb1 (120459951): DNA damage-binding protein 1 [K10610]
- rnf7 (120460024): RING-box protein 2 [K10611]
- cul5a (120478623): cullin 5 [K10612]
- cul5b (120494522): cullin 5 [K10612]
- 120494523: cullin 5 [K10612]
- herc3 (120489857): E3 ubiquitin-protein ligase HERC3 [K10614; EC 2.3.2.26]
- herc4 (120460872): E3 ubiquitin-protein ligase HERC4 [K10615; EC 2.3.2.26]
- sae1 (120478978): ubiquitin-like 1-activating enzyme E1 A [K10684; EC 6.2.1.45]
- uba2 (120460363): ubiquitin-like 1-activating enzyme E1 B [K10685; EC 6.2.1.45]
- uba3 (120480798): NEDD8-activating enzyme E1 [K10686; EC 6.2.1.64]
- ube2f (120460509): ubiquitin-conjugating enzyme E2 F [K10687; EC 2.3.2.34]
- ube2wb (120475897): ubiquitin-conjugating enzyme E2 W [K10688; EC 2.3.2.23, 2.3.2.25]
- ube2wa (120482502): ubiquitin-conjugating enzyme E2 W [K10688; EC 2.3.2.23, 2.3.2.25]
- uba6 (120493672): ubiquitin-activating enzyme E1-like protein 2 [K10699; EC 6.2.1.45]
- anapc13 (120489380): anaphase-promoting complex subunit 13 [K12456]
- nedd4l (120490835): E3 ubiquitin-protein ligase NEDD4-like isoform X1 [K13305; EC 2.3.2.26]
- birc2 (120494429): baculoviral IAP repeat-containing protein 2 [K16060]
- birc7 (120488237): baculoviral IAP repeat-containing protein 7 isoform X1 [K16061]
- pias2 (120461810): E3 SUMO-protein ligase PIAS2 [K16063; EC 2.3.2.-]
- pias4b (120471359): E3 SUMO-protein ligase PIAS4 [K16065; EC 2.3.2.27]
- pias4a (120495434): E3 SUMO-protein ligase PIAS4 [K16065; EC 2.3.2.27]
- ube2e1 (120462780): ubiquitin-conjugating enzyme E2 E [K20217; EC 2.3.2.23]
- ube2e3 (120487342): ubiquitin-conjugating enzyme E2 E [K20217; EC 2.3.2.23]
- ube2e2 (120491194): ubiquitin-conjugating enzyme E2 E [K20217; EC 2.3.2.23]
- cblb (120481818): E3 ubiquitin-protein ligase CBL-B isoform X1 [K22517; EC 2.3.2.27]
- cblc (120484535): E3 ubiquitin-protein ligase CBL-like [K22518; EC 2.3.2.27]
- 120484536: E3 ubiquitin-protein ligase CBL-like [K22518; EC 2.3.2.27]
- anapc15 (120478258): anaphase-promoting complex subunit 15 isoform X1 [K25228]
- anapc16 (120462352): anaphase-promoting complex subunit 16 [K25229]
